Klebsiella pneumoniae C16KP0102

Carbohydrate-active enzymes of this genome, by CAZy family (locus or protein name [GenBank protein]).
Taxonomy ID: 573
Lineage: cellular organisms; Bacteria; Pseudomonadati; Pseudomonadota; Gammaproteobacteria; Enterobacterales; Enterobacteriaceae; Klebsiella; complex; Klebsiella pneumoniae
Glycoside Hydrolases (GH) in 71 proteins; GlycosylTransferases (GT) in 50 proteins; Polysaccharide Lyases (PL) in 1 proteins; Carbohydrate Esterases (CE) in 5 proteins; Carbohydrate-Binding Modules (CBM) in 15 proteins

GH1
  HJX01_17610 [QJK61113.1]
  HJX01_04415 [QJK58707.1]
  HJX01_05495 [QJK58916.1]
  HJX01_12955 [QJK60261.1]
  HJX01_03985 [QJK58631.1]
  HJX01_08330 (AscB) [QJK59425.1]
  HJX01_06635 [QJK59121.1]
  HJX01_05410 [QJK58899.1]
  HJX01_11585 [QJK60008.1]
GH2
  HJX01_27110 (LacZ) [QJK63084.1]
  HJX01_13520 [QJK60365.1]
GH3
  HJX01_15825 (NagZ) [QJK60791.1]
  HJX01_08365 (BglX) [QJK59432.1]
GH4
  HJX01_24565 [QJK62384.1]
  HJX01_23820 [QJK62248.1]
  HJX01_00105 [QJK57904.1]
  HJX01_00480 [QJK57972.1]
  HJX01_13075 [QJK60283.1]
  HJX01_15125 [QJK60659.1]
GH5+CBM35
  HJX01_05405 [QJK58898.1]
GH8
  HJX01_01190 (BcsZ) [QJK58102.1]
  HJX01_01150 [QJK58095.1]
GH13
  HJX01_23810 (TreC) [QJK62246.1]
  HJX01_00905 [QJK58051.1]
  HJX01_12250 [QJK60133.1]
  HJX01_09165 (AmyA) [QJK59577.1]
GH18
  HJX01_15300 [QJK60694.1]
GH19
  HJX01_07425 [QJK59252.1]
GH23
  HJX01_22665 (SltY) [QJK62042.1]
  HJX01_24875 [QJK62443.1]
  HJX01_09785 (EmtA) [QJK59688.1]
  HJX01_03640 (MltC) [QJK58565.1]
  HJX01_06320 (MltF) [QJK59061.1]
GH23+CBM50+CBM50
  HJX01_21410 (MltD) [QJK61813.1]
GH24
  HJX01_16340 [QJK60883.1]
  HJX01_17325 [QJK61063.1]
  HJX01_19750 [QJK61501.1]
GH31
  HJX01_17585 [QJK61108.1]
  HJX01_00470 (YicI) [QJK57970.1]
GH32
  HJX01_04355 [QJK62783.1]
  HJX01_19425 [QJK61441.1]
GH36
  HJX01_26110 [QJK62660.1]
GH37
  HJX01_01255 (TreF) [QJK58113.1]
  HJX01_09795 [QJK59690.1]
GH42
  HJX01_20235 [QJK61590.1]
  HJX01_24015 [QJK62287.1]
GH43
  HJX01_22000 [QJK61914.1]
  HJX01_08695 [QJK59496.1]
GH43+CBM91
  HJX01_23440 [QJK62179.1]
  HJX01_03545 [QJK58548.1]
GH53
  HJX01_20240 [QJK61591.1]
GH77
  HJX01_01675 (MalQ) [QJK58194.1]
GH78
  HJX01_12325 [QJK60146.1]
  HJX01_11985 [QJK60084.1]
GH102
  HJX01_04860 (MltA) [QJK58794.1]
GH103
  HJX01_05585 (MltB) [QJK58934.1]
GH104
  HJX01_07190 [QJK62807.1]
GH105
  HJX01_09330 [QJK59604.1]
GH186
  HJX01_16040 (MdoG) [QJK60829.1]
  HJX01_11675 [QJK60026.1]
GHnc
  HJX01_27735 [QJK63181.1]
  HJX01_00910 [QJK58052.1]
  HJX01_14815 [QJK60601.1]
  HJX01_15870 (YceG) [QJK60799.1]
GT2
  HJX01_24505 (PgaC) [QJK62373.1]
  HJX01_01180 (BcsA) [QJK62757.1]
  HJX01_16035 (MdoH) [QJK60828.1]
  HJX01_21250 [QJK61783.1]
  HJX01_08775 [QJK59512.1]
  HJX01_00710 [QJK58015.1]
  HJX01_08690 [QJK59495.1]
  HJX01_08765 [QJK59510.1]
  HJX01_01370 (ArnC) [QJK58136.1]
  HJX01_08785 [QJK59514.1]
  HJX01_08685 [QJK59494.1]
  HJX01_00775 [QJK58028.1]
  HJX01_00700 [QJK58013.1]
GT4
  HJX01_16615 [QJK60932.1]
  HJX01_21260 [QJK61785.1]
  HJX01_21255 [QJK61784.1]
  HJX01_08770 [QJK59511.1]
  HJX01_00720 [QJK58017.1]
  HJX01_00715 [QJK58016.1]
  HJX01_08700 [QJK59497.1]
GT5
  HJX01_27150 (GlgA) [QJK63090.1]
  HJX01_01625 (GlgA) [QJK58184.1]
GT9
  HJX01_00725 (RfaQ) [QJK58018.1]
  HJX01_00735 [QJK58020.1]
  HJX01_00755 (RfaF) [QJK58024.1]
  HJX01_00750 (RfaC) [QJK58023.1]
GT14
  HJX01_08705 [QJK59498.1]
GT19
  HJX01_21565 (LpxB) [QJK61837.1]
GT20
  HJX01_09315 (OtsA) [QJK59601.1]
GT26
  HJX01_25645 (RffM) [QJK62575.1]
GT28
  HJX01_22100 (MurG) [QJK61934.1]
GT30
  HJX01_00705 (WaaA) [QJK58014.1]
GT35
  HJX01_27145 (GlgP) [QJK63089.1]
  HJX01_01670 (MalP) [QJK58193.1]
  HJX01_01630 (GlgP) [QJK58185.1]
GT51
  HJX01_21720 (MrcB) [QJK61867.1]
  HJX01_06485 (PbpC) [QJK59093.1]
  HJX01_01770 (MrcA) [QJK58213.1]
  HJX01_02510 (MtgA) [QJK58355.1]
GT56
  HJX01_25655 [QJK62577.1]
GT73
  HJX01_00745 [QJK58022.1]
GT83
  HJX01_01385 (ArnT) [QJK58139.1]
GT111+GT8
  HJX01_08755 [QJK59508.1]
GT119
  HJX01_22105 (FtsW) [QJK61935.1]
  HJX01_18600 (MrdB) [QJK61284.1]
GT120
  HJX01_25650 (WzyE) [QJK62576.1]
GT121
  HJX01_00740 [QJK58021.1]
GT124
  HJX01_08680 [QJK59493.1]
GTnc
  HJX01_08710 [QJK59499.1]
PL22
  HJX01_04320 [QJK58690.1]
CE4
  HJX01_12540 (PuuE) [QJK60185.1]
CE4+GH153
  HJX01_24500 (PgaB) [QJK62372.1]
CE8
  HJX01_17920 [QJK61173.1]
CE9
  HJX01_18440 (NagA) [QJK61261.1]
CE11
  HJX01_22070 (LpxC) [QJK61928.1]
CBM34+GH13
  HJX01_20695 (MalZ) [QJK61680.1]
CBM41+CBM48+GH13
  HJX01_21740 (PulA) [QJK61870.1]
CBM48+GH13
  HJX01_27160 (GlgB) [QJK63092.1]
  HJX01_01610 (GlgB) [QJK58181.1]
  HJX01_01615 (GlgX) [QJK58182.1]
CBM50
  HJX01_09420 (MepM) [QJK59622.1]
  HJX01_05185 (NlpD) [QJK58855.1]
  HJX01_04060 [QJK58644.1]
  HJX01_12870 (LysM) [QJK60247.1]
CBM50+GH23
  HJX01_09990 [QJK59725.1]